Pathway: Lysine degradation - Lacinutrix venerupis
KEGG pathway lvn00310
Organism: Lacinutrix venerupis (Prokaryotes > Bacteria > Bacteroidota > Lacinutrix)
Genes are placed on KEGG's reference pathway by orthology. The organism may not use every step.
Class: Metabolism > Amino acid metabolism

## Reactions
* 5-Oxopentanoate <=> Glutarate. 5-Oxopentanoate + NAD+ + H2O <=> Glutarate + NADH + H+ (R02401, EC 1.2.1.20). Catalysed by succinate-semialdehyde dehydrogenase / glutarate-semialdehyde dehydrogenase: BWR22_08195, BWR22_11100.
* Glutaryl-CoA => Crotonoyl-CoA. Glutaryl-CoA + Electron-transferring flavoprotein <=> Crotonoyl-CoA + Reduced electron-transferring flavoprotein + CO2 (R02488, EC 1.3.8.6). Catalysed by glutaryl-CoA dehydrogenase: BWR22_02790.
* Acetoacetyl-CoA => Acetyl-CoA. 2 Acetyl-CoA <=> CoA + Acetoacetyl-CoA (R00238, EC 2.3.1.9). Catalysed by acetyl-CoA C-acetyltransferase: BWR22_07735.
* L-2-Aminoadipate 6-semialdehyde <=> L-2-Aminoadipate (R13037). Catalysed by L-aminoadipate-semialdehyde dehydrogenase: BWR22_01510.
* [Dihydrolipoyllysine-residue succinyltransferase] S-glutaryldihydrolipoyllysine => Glutaryl-CoA. Glutaryl-CoA + Enzyme N6-(dihydrolipoyl)lysine <=> CoA + [Dihydrolipoyllysine-residue succinyltransferase] S-glutaryldihydrolipoyllysine (R02571, EC 2.3.1.61). Catalysed by 2-oxoglutarate dehydrogenase E2 component (dihydrolipoamide succinyltransferase): BWR22_02610, BWR22_11130, BWR22_03605.
* Enzyme N6-(dihydrolipoyl)lysine => Enzyme N6-(lipoyl)lysine. Enzyme N6-(dihydrolipoyl)lysine + NAD+ <=> Enzyme N6-(lipoyl)lysine + NADH + H+ (R07618, EC 1.8.1.4). Catalysed by dihydrolipoyl dehydrogenase: BWR22_07185, BWR22_09025.
* 4-Trimethylammoniobutanal => 4-Trimethylammoniobutanoate. 4-Trimethylammoniobutanal + NAD+ + H2O <=> 4-Trimethylammoniobutanoate + NADH + H+ (R03283, EC 1.2.1.3). Catalysed by aldehyde dehydrogenase (NAD+): BWR22_08455.
